Pathway: Propanoate metabolism - Flavobacterium sangjuense
KEGG pathway fsn00640
Organism: Flavobacterium sangjuense (Prokaryotes > Bacteria > Bacteroidota > Flavobacterium)
Projected from a reference pathway through KEGG orthologs, so not all of it need apply to this organism.
Class: Metabolism > Carbohydrate metabolism

Propanoyl-CoA metabolism, propanoyl-CoA => succinyl-CoA (module M00741, partly present)
Step 1: Propanoyl-CoA => (S)-Methylmalonyl-CoA. Reaction R01859. No gene is listed for this step.
Step 2: (S)-Methylmalonyl-CoA <=> (R)-Methylmalonyl-CoA. (R)-Methylmalonyl-CoA <=> (S)-Methylmalonyl-CoA (R02765, EC 5.1.99.1). Catalysed by methylmalonyl-CoA/ethylmalonyl-CoA epimerase: GS03_00442.
Step 3: (R)-Methylmalonyl-CoA <=> Succinyl-CoA (R00833, EC 5.4.99.2). Catalysed by methylmalonyl-CoA mutase: GS03_02077, mutB (GS03_02078).

Further reactions
- 3-Oxopropanoate => Acetyl-CoA. 3-Oxopropanoate + CoA + NAD+ <=> Acetyl-CoA + CO2 + NADH + H+ (R00705, EC 1.2.1.18, 1.2.1.27). Catalysed by malonate-semialdehyde dehydrogenase (acetylating) / methylmalonate-semialdehyde dehydrogenase: bauC (GS03_00740).
- 3-Oxopropanoate => Acetyl-CoA. 3-Oxopropanoate + CoA + NADP+ <=> Acetyl-CoA + CO2 + NADPH + H+ (R00706, EC 1.2.1.18). Catalysed by malonate-semialdehyde dehydrogenase (acetylating) / methylmalonate-semialdehyde dehydrogenase: bauC.
- Propanoyl-CoA <=> Propionyladenylate. Propionyladenylate + CoA <=> AMP + Propanoyl-CoA (R00926, EC 6.2.1.1). Catalysed by acetyl-CoA synthetase: acsA (GS03_02239).
- Propionyladenylate <=> Propanoate. ATP + Propanoate <=> Diphosphate + Propionyladenylate (R01354, EC 6.2.1.1). Catalysed by acetyl-CoA synthetase: acsA.
- Thiamin diphosphate + 2-Oxobutanoate => 2-(alpha-Hydroxypropyl)thiamine diphosphate. 2-Oxobutanoate + Thiamin diphosphate <=> 2-(alpha-Hydroxypropyl)thiamine diphosphate + CO2 (R10996, EC 1.2.4.4). Catalysed by 2-oxoisovalerate dehydrogenase E1 component: dxs_1 (GS03_00110), dxs_4 (GS03_02105).
- 2-(alpha-Hydroxypropyl)thiamine diphosphate + Enzyme N6-(lipoyl)lysine <=> Enzyme N6-(S-propyldihydrolipoyl)lysine + Thiamin diphosphate (R10997, EC 1.2.4.4). Catalysed by 2-oxoisovalerate dehydrogenase E1 component: dxs_1, dxs_4.
- Enzyme N6-(dihydrolipoyl)lysine => Enzyme N6-(lipoyl)lysine. Enzyme N6-(dihydrolipoyl)lysine + NAD+ <=> Enzyme N6-(lipoyl)lysine + NADH + H+ (R07618, EC 1.8.1.4). Catalysed by dihydrolipoyl dehydrogenase: lpdC (GS03_01968), GS03_02330.
- Acetyl-CoA => Malonyl-CoA. ATP + Acetyl-CoA + HCO3- <=> ADP + Orthophosphate + Malonyl-CoA (R00742, EC 6.4.1.2). Catalysed by acetyl-CoA carboxylase, biotin carboxylase subunit: accC (GS03_00432); acetyl-CoA carboxylase carboxyl transferase subunit alpha: accA (GS03_02508); acetyl-CoA carboxylase carboxyl transferase subunit beta: accD (GS03_00997); acetyl-CoA carboxylase biotin carboxyl carrier protein: accB (GS03_00433).
- (S)-Methylmalonate semialdehyde => Propanoyl-CoA. (S)-Methylmalonate semialdehyde + CoA + NAD+ <=> Propanoyl-CoA + CO2 + NADH + H+ (R00935, EC 1.2.1.27). Catalysed by malonate-semialdehyde dehydrogenase (acetylating) / methylmalonate-semialdehyde dehydrogenase: bauC.
- Succinate <=> Succinyl-CoA. ATP + Succinate + CoA <=> ADP + Orthophosphate + Succinyl-CoA (R00405, EC 6.2.1.5). Catalysed by succinyl-CoA synthetase alpha subunit: sucD (GS03_02139); succinyl-CoA synthetase beta subunit: sucC (GS03_01442).
- Glycerone phosphate => Methylglyoxal. Glycerone phosphate <=> Methylglyoxal + Orthophosphate (R01016, EC 4.2.3.3). Catalysed by methylglyoxal synthase: mgsA (GS03_01754).
